Bostr.22252s0062 targets
Boechera stricta, PlantRegMap

Method: promoter scan with the factor's binding motif, no further support

Genes with the motif in their promoter (276):
Bostr.0124s0138, Bostr.0124s0159, Bostr.0124s0173, Bostr.0124s0174, Bostr.0556s0070, Bostr.0556s0139, Bostr.0556s0244, Bostr.0556s0361, Bostr.0556s0379, Bostr.0556s0456, Bostr.0568s0085, Bostr.0568s0156, Bostr.0568s0352, Bostr.0568s0570, Bostr.0568s0576, Bostr.0597s0124, Bostr.0597s0170, Bostr.10040s0126, Bostr.10040s0227, Bostr.10040s0234, Bostr.10040s0250, Bostr.10199s0020, Bostr.10199s0054, Bostr.10273s0003, Bostr.10273s0294,
Bostr.10273s0295, Bostr.10273s0437, Bostr.1040s0011, Bostr.10689s0092, Bostr.11928s0001, Bostr.12302s0017, Bostr.12659s0191, Bostr.12659s0239, Bostr.12659s0285, Bostr.12659s0296, Bostr.12659s0306, Bostr.12659s0307, Bostr.13083s0056, Bostr.13129s0071, Bostr.13129s0263, Bostr.13129s0414, Bostr.13158s0004, Bostr.13158s0031, Bostr.13158s0051, Bostr.13158s0100, Bostr.13158s0167, Bostr.13158s0211, Bostr.13158s0224, Bostr.13158s0304, Bostr.13158s0331,
Bostr.13175s0021, Bostr.13175s0040, Bostr.13671s0232, Bostr.13671s0368, Bostr.14419s0008, Bostr.14419s0052, Bostr.14477s0001, Bostr.14547s0020, Bostr.1460s0060, Bostr.15466s0001, Bostr.15697s0061, Bostr.15697s0211, Bostr.15697s0257, Bostr.15697s0311, Bostr.15697s0469, Bostr.15774s0057, Bostr.15774s0077, Bostr.15774s0109, Bostr.15774s0163, Bostr.15774s0220, Bostr.15774s0229, Bostr.16335s0049, Bostr.16335s0051, Bostr.17208s0001, Bostr.17402s0001,
Bostr.18351s0102, Bostr.18351s0110, Bostr.18351s0217, Bostr.18351s0282, Bostr.18351s0420, Bostr.18473s0186, Bostr.19412s0005, Bostr.19424s0072, Bostr.19424s0223, Bostr.19424s0224, Bostr.19424s0306, Bostr.19424s0383, Bostr.19424s0482, Bostr.19424s0550, Bostr.19424s0552, Bostr.19424s0617, Bostr.19424s0645, Bostr.19424s0802, Bostr.19424s0906, Bostr.19424s0907, Bostr.20055s0059, Bostr.20055s0105, Bostr.20129s0039, Bostr.20129s0108, Bostr.20129s0159,
Bostr.20129s0531, Bostr.20505s0066, Bostr.20505s0067, Bostr.20505s0085, Bostr.20505s0140, Bostr.20505s0141, Bostr.20505s0142, Bostr.20903s0036, Bostr.20903s0170, Bostr.2128s0007, Bostr.2128s0075, Bostr.2128s0109, Bostr.2199s0014, Bostr.2199s0018, Bostr.2199s0025, Bostr.2199s0034, Bostr.22252s0127, Bostr.22252s0210, Bostr.22252s0282, Bostr.22252s0303, Bostr.22252s0313, Bostr.22252s0379, Bostr.22628s0001, Bostr.23794s0022, Bostr.23794s0078,
Bostr.23794s0103, Bostr.23794s0322, Bostr.23794s0323, Bostr.23794s0364, Bostr.23794s0417, Bostr.23794s0545, Bostr.23794s0719, Bostr.23794s0750, Bostr.24399s0002, Bostr.24399s0057, Bostr.24513s0031, Bostr.24898s0001, Bostr.25004s0001, Bostr.25004s0002, Bostr.25219s0008, Bostr.25219s0043, Bostr.25219s0096, Bostr.25219s0463, Bostr.25219s0483, Bostr.25463s0002, Bostr.25463s0155, Bostr.25463s0402, Bostr.25463s0414, Bostr.25463s0427, Bostr.25463s0429,
Bostr.25542s0029, Bostr.25542s0115, Bostr.25542s0156, Bostr.25542s0157, Bostr.25542s0183, Bostr.25570s0018, Bostr.2570s0101, Bostr.2570s0280, Bostr.25849s0007, Bostr.25993s0103, Bostr.25993s0120, Bostr.25993s0225, Bostr.25993s0237, Bostr.25993s0288, Bostr.25993s0302, Bostr.25993s0417, Bostr.2618s0057, Bostr.26527s0006, Bostr.26527s0212, Bostr.26527s0263, Bostr.26527s0299, Bostr.26527s0387, Bostr.26527s0464, Bostr.26527s0465, Bostr.26675s0126,
Bostr.26675s0321, Bostr.26675s0372, Bostr.26675s0409, Bostr.26675s0450, Bostr.26833s0097, Bostr.26833s0184, Bostr.26833s0185, Bostr.26833s0205, Bostr.26833s0234, Bostr.26833s0329, Bostr.26833s0605, Bostr.26833s0621, Bostr.26833s0637, Bostr.26833s0700, Bostr.26833s0726, Bostr.26833s0799, Bostr.26833s0872, Bostr.26833s0897, Bostr.26833s0968, Bostr.26959s0154, Bostr.26959s0192, Bostr.26959s0247, Bostr.26959s0285, Bostr.26959s0289, Bostr.27895s0171,
Bostr.27991s0168, Bostr.28625s0120, Bostr.28625s0224, Bostr.28625s0268, Bostr.28625s0313, Bostr.2902s0122, Bostr.2902s0172, Bostr.29094s0001, Bostr.29246s0028, Bostr.29505s0004, Bostr.29505s0044, Bostr.29505s0045, Bostr.29827s0018, Bostr.29827s0136, Bostr.2983s0132, Bostr.2983s0192, Bostr.30057s0080, Bostr.30275s0073, Bostr.30275s0187, Bostr.30275s0265, Bostr.30275s0301, Bostr.30275s0465, Bostr.30275s0481, Bostr.3148s0066, Bostr.3148s0116,
Bostr.3148s0262, Bostr.3288s0143, Bostr.3288s0200, Bostr.3359s0052, Bostr.3359s0133, Bostr.3359s0134, Bostr.3359s0147, Bostr.3640s0157, Bostr.5022s0024, Bostr.5325s0047, Bostr.5325s0113, Bostr.5325s0114, Bostr.6251s0040, Bostr.6251s0160, Bostr.6251s0166, Bostr.6864s0160, Bostr.6864s0208, Bostr.7128s0001, Bostr.7128s0003, Bostr.7128s0066, Bostr.7128s0213, Bostr.7128s0229, Bostr.7128s0230, Bostr.7128s0474, Bostr.7128s0549,
Bostr.7200s0070, Bostr.7200s0117, Bostr.7200s0153, Bostr.7200s0192, Bostr.7200s0193, Bostr.7365s0015, Bostr.7365s0058, Bostr.7522s0001, Bostr.7867s0054, Bostr.7867s0274, Bostr.7867s0436, Bostr.7867s0440, Bostr.7867s0450, Bostr.7867s0557, Bostr.7867s0558, Bostr.7867s1086, Bostr.7867s1311, Bostr.7867s1391, Bostr.7903s0132, Bostr.8169s0045, Bostr.8819s0040, Bostr.9345s0035, Bostr.9638s0007, Bostr.9638s0049, Bostr.9638s0074,
Bostr.9638s0114
